L-tyrosine biosynthesis in Aspergillus arachidicola

Class: Amino-acid biosynthesis. Proteins placed by automatic annotation (unreviewed entries).

Sub-pathway: (4-hydroxyphenyl)pyruvate from prephenate (NADP(+) route)
Step 1 of 1: prephenate dehydrogenase (NADP(+)) (EC 1.3.1.13). Genes: AARAC_004437 (A0A2G7FW14)
  prephenate + NADP(+) = 3-(4-hydroxyphenyl)pyruvate + CO2 + NADPH [RHEA:21640]
